Vitamins and Cofactor Biosynthesis in Neisseria wadsworthii 9715
Subsystem of EMBL GEMs Neisseria wadsworthii 9715, a genome-scale metabolic model of Neisseria wadsworthii 9715. It holds 3 reactions and 3 genes.
The model file names no subsystems; reactions are grouped by the subsystem or pathway that their identifiers have in BiGG, VMH, KEGG or MetaCyc, so a group may be only a fragment of its pathway.

- Coenzyme A + H2O → 2 H+ + Pantetheine 4'-phosphate + Adenosine 3',5'-bisphosphate in the cytosol. Acyl Carrier Protein Synthase (EC 3.6.1.-), encoded by WP_009117418.1.
- 2-C-methyl-D-erythritol 2,4-cyclodiphosphate + H+ + Ferredoxin (reduced form 4:2) → 1-hydroxy-2-methyl-2-(E)-butenyl 4-diphosphate + H2O + Ferredoxin (oxidized form 4:2) in the cytosol. 2C-methyl-D-erythritol 2,4 cyclodiphosphate dehydratase, encoded by WP_009116998.1.
- D-4'-Phosphopantothenate + CTP + L-Cysteine → N-((R)-4-Phosphopantothenoyl)-L-cysteine + CDP + H+ + Phosphate in the cytosol. Phosphopantothenate-cysteine ligase (EC 6.3.2.5), encoded by WP_009117369.1.